# Polycyclic aromatic hydrocarbon degradation - Shinella sp. HZN7
KEGG pathway shz00624
Organism: Shinella sp. HZN7 (Prokaryotes > Bacteria > Alphaproteobacteria > Shinella)
Genes are placed on KEGG's reference pathway by orthology. The organism may not use every step.
Class: Metabolism > Xenobiotics biodegradation and metabolism

## Reactions
3,4-Dihydroxybenzoate => 3-Carboxy-cis,cis-muconate. 3,4-Dihydroxybenzoate + Oxygen <=> 3-Carboxy-cis,cis-muconate (R01631, EC 1.13.11.3). Catalysed by protocatechuate 3,4-dioxygenase, alpha subunit: shn_21670; protocatechuate 3,4-dioxygenase, beta subunit: shn_21665.
Fluorene => Fluoren-9-ol. Fluorene + Oxygen + NADH + H+ <=> Fluoren-9-ol + NAD+ + H2O (R05422, EC 1.14.12.12, 1.14.12.-). Catalysed by naphthalene 1,2-dioxygenase ferredoxin reductase component: shn_02370.
Fluorene => (+)-(3S,4R)-cis-3,4-Dihydroxy-3,4-dihydrofluorene. Fluorene + Oxygen + NADH + H+ <=> (+)-(3S,4R)-cis-3,4-Dihydroxy-3,4-dihydrofluorene + NAD+ (R05423, EC 1.14.12.12). Catalysed by naphthalene 1,2-dioxygenase ferredoxin reductase component: shn_02370.
Anthracene => Anthracene-cis-1,2-dihydrodiol. Anthracene + Oxygen + NADH + H+ <=> Anthracene-cis-1,2-dihydrodiol + NAD+ (R07704, EC 1.14.12.12). Catalysed by naphthalene 1,2-dioxygenase ferredoxin reductase component: shn_02370.
Benzo[a]pyrene => Benzo[a]pyrene-cis-9,10-dihydrodiol. Benzo[a]pyrene + Oxygen + NADH + H+ <=> Benzo[a]pyrene-cis-9,10-dihydrodiol + NAD+ (R09159, EC 1.14.12.12). Catalysed by naphthalene 1,2-dioxygenase ferredoxin reductase component: shn_02370.
